Lipoprotein biosynthesis (diacylglyceryl transfer) in Myceligenerans xiligouense

Class: Protein modification. Proteins placed by automatic annotation (unreviewed entries).

Member: phosphatidylglycerol--prolipoprotein diacylglyceryl transferase (EC 2.5.1.145). Genes: lgt (EDD34_1456, A0A3N4YI95), lgt (EDD34_1811, A0A3N4YJ67)
  L-cysteinyl-[prolipoprotein] + a 1,2-diacyl-sn-glycero-3-phospho-(1'-sn-glycerol) = an S-1,2-diacyl-sn-glyceryl-L-cysteinyl-[prolipoprotein] + sn-glycerol 1-phosphate + H(+) [RHEA:56712]
